4-aminobutanoate degradation in Mucor ambiguus

Class: Amino-acid degradation. Proteins placed by automatic annotation (unreviewed entries).

Member: succinate-semialdehyde dehydrogenase (NAD(+)) (EC 1.2.1.24); succinate-semialdehyde dehydrogenase [NAD(P)(+)] (EC 1.2.1.16); succinate-semialdehyde dehydrogenase (NADP(+)) (EC 1.2.1.79). Genes: MAM1_0017d01549 (A0A0C9M634)
  succinate semialdehyde + NAD(+) + H2O = succinate + NADH + 2 H(+) [RHEA:13217]
  succinate semialdehyde + NADP(+) + H2O = succinate + NADPH + 2 H(+) [RHEA:13213]
